Organism: Pseudochelatococcus contaminans. Proteins placed by automatic annotation (unreviewed entries).

Sub-pathway: phosphatidylethanolamine from CDP-diacylglycerol
Step 2 of 2: phosphatidylserine decarboxylase (EC 4.1.1.65). Genes: psd (FHS81_000446, A0A7W5Z1P1)
  a 1,2-diacyl-sn-glycero-3-phospho-L-serine + H(+) = a 1,2-diacyl-sn-glycero-3-phosphoethanolamine + CO2 [RHEA:20828]

Pathway: phosphatidylethanolamine biosynthesis (phospholipid metabolism) in Pseudochelatococcus contaminans.
